A KEGG organism pathway
Organism: Cyanothece sp. PCC 7425 (Prokaryotes > Bacteria > Cyanobacteriota > Cyanothece)
Genes are placed on KEGG's reference pathway by orthology. The organism may not use every step.

[Genes]
  Cyan7425_2432: Exonuclease RNase T and DNA polymerase III [K02342; EC 2.7.7.7]
  Cyan7425_4334: DNA polymerase III, alpha subunit [K02337; EC 2.7.7.7]
  Cyan7425_0431: Hedgehog/intein hint domain protein [K02343; EC 2.7.7.7]
  Cyan7425_0993: DNA polymerase III, delta prime subunit [K02341; EC 2.7.7.7]
  Cyan7425_4684: DNA polymerase III, delta subunit [K02340; EC 2.7.7.7]
  Cyan7425_0199: DNA polymerase III, beta subunit [K02338; EC 2.7.7.7]
  Cyan7425_0288: replicative DNA helicase [K02314; EC 5.6.2.3]
  Cyan7425_1824: DNA primase [K02316; EC 2.7.7.101]
  Cyan7425_1469: single-strand binding protein [K03111]
  Cyan7425_4245: single-strand binding protein [K03111]
  Cyan7425_3313: Ribonuclease H [K03469; EC 3.1.26.4]
  Cyan7425_1166: Ribonuclease H [K03470; EC 3.1.26.4]
  Cyan7425_0850: DNA polymerase I [K02335; EC 2.7.7.7]
  Cyan7425_0676: DNA ligase, NAD-dependent [K01972; EC 6.5.1.2]

The pathway described above: DNA replication - Cyanothece sp. PCC 7425
KEGG pathway cyn03030
Class: Genetic Information Processing > Replication and repair
